Organism: Vaccinium macrocarpon
Source: MapMan bin assignment (PLAZA 5.0)

Genes assigned to this bin (1):
- vmacro16237

MapMan bin: Coenzyme metabolism > tetrahydrofolate metabolism > tetrahydrofolate (THF) interconversions > 10-formyl-THF synthetase
Identifier: 7.5.7.1
Parent bin: Coenzyme metabolism > tetrahydrofolate metabolism > tetrahydrofolate (THF) interconversions
